EMBL GEMs Oceanobacillus iheyensis HTE831: Membrane Lipid Metabolism
Organism: Oceanobacillus iheyensis HTE831
50 reactions and 22 genes.
The model file names no subsystems; reactions are grouped by the subsystem or pathway that their identifiers have in BiGG, VMH, KEGG or MetaCyc, so a group may be only a fragment of its pathway.

1. Acyl-CoA dehydrogenase (butanoyl-CoA) (ACOAD1f), EC 1.3.99.3
   Butanoyl-CoA + Flavin adenine dinucleotide oxidized <=> Crotonoyl-CoA + Flavin adenine dinucleotide reduced  (cytosol)
   Genes: WP_011065078.1 or WP_011065096.1

2. 3-hydroxyacyl-CoA dehydratase (3-hydroxybutanoyl-CoA) (ECOAH1), EC 4.2.1.55
   (S)-3-Hydroxybutanoyl-CoA <=> Crotonoyl-CoA + H2O  (cytosol)
   Genes: WP_011065090.1 or WP_011067062.1

3. Acyl-CoA dehydrogenase (hexanoyl-CoA) (ACOAD2f), EC 1.3.99.3
   Flavin adenine dinucleotide oxidized + Hexanoyl-CoA (n-C6:0CoA) <=> Flavin adenine dinucleotide reduced + Trans-Hex-2-enoyl-CoA  (cytosol)
   Genes: WP_011065078.1 or WP_011065096.1

4. 3-hydroxyacyl-CoA dehydratase (3-hydroxyhexanoyl-CoA) (ECOAH2), EC 4.2.1.74
   (S)-3-Hydroxyhexanoyl-CoA <=> H2O + Trans-Hex-2-enoyl-CoA  (cytosol)
   Genes: WP_011065090.1 or WP_011066099.1 or WP_011066514.1 or WP_011067062.1

5. Acyl-CoA dehydrogenase (octanoyl-CoA) (ACOAD3f), EC 1.3.99.3
   Flavin adenine dinucleotide oxidized + Octanoyl-CoA (n-C8:0CoA) <=> Flavin adenine dinucleotide reduced + Trans-Oct-2-enoyl-CoA  (cytosol)
   Genes: WP_011065078.1 or WP_011065096.1

6. 3-hydroxyacyl-CoA dehydratase (3-hydroxyoctanoyl-CoA) (ECOAH3), EC 4.2.1.74
   (S)-3-Hydroxyoctanoyl-CoA <=> H2O + Trans-Oct-2-enoyl-CoA  (cytosol)
   Genes: WP_011065090.1 or WP_011066099.1 or WP_011066514.1 or WP_011067062.1

7. Acyl-CoA dehydrogenase (dodecanoyl-CoA) (ACOAD5f), EC 1.3.99.3
   Dodecanoyl-CoA (n-C12:0CoA) + Flavin adenine dinucleotide oxidized => Trans-Dodec-2-enoyl-CoA + Flavin adenine dinucleotide reduced  (cytosol)
   Genes: WP_011065078.1 or WP_011065096.1

8. 3-hydroxyacyl-CoA dehydratase (3-hydroxydodecanoyl-CoA) (ECOAH5), EC 4.2.1.74
   (S)-3-Hydroxydodecanoyl-CoA <=> Trans-Dodec-2-enoyl-CoA + H2O  (cytosol)
   Genes: WP_011065090.1 or WP_011067062.1

9. Acyl-CoA dehydrogenase (tetradecanoyl-CoA) (ACOAD6f), EC 1.3.99.3
   Flavin adenine dinucleotide oxidized + Tetradecanoyl-CoA (n-C14:0CoA) <=> Flavin adenine dinucleotide reduced + Trans-Tetradec-2-enoyl-CoA  (cytosol)
   Genes: WP_011065078.1 or WP_011065096.1

10. 3-cis-2-trans-enoyl-CoA isomerase (CTECOAI6), EC 5.3.3.8
   Tetradecenoyl-CoA (n-C14:1CoA) <=> Trans-Tetradec-2-enoyl-CoA  (cytosol)
   Genes: WP_011065090.1 or WP_011067062.1 or WP_081427523.1

11. 3-hydroxyacyl-CoA dehydratase (3-hydroxytetradecanoyl-CoA) (ECOAH6), EC 4.2.1.74
   (S)-3-Hydroxytetradecanoyl-CoA <=> H2O + Trans-Tetradec-2-enoyl-CoA  (cytosol)
   Genes: WP_011065090.1 or WP_011066099.1 or WP_011066514.1 or WP_011067062.1

12. Acyl-CoA dehydrogenase (octadecanoyl-CoA) (ACOAD8f)
   Flavin adenine dinucleotide oxidized + Stearoyl-CoA (n-C18:0CoA) <=> Flavin adenine dinucleotide reduced + Trans-Octadec-2-enoyl-CoA  (cytosol)
   Genes: WP_011065078.1 or WP_011065096.1

13. 3-cis-2-trans-enoyl-CoA isomerase (CTECOAI8), EC 5.3.3.8
   Octadecenoyl-CoA (n-C18:1CoA) <=> Trans-Octadec-2-enoyl-CoA  (cytosol)
   Genes: WP_011065090.1 or WP_011067062.1 or WP_081427523.1

14. 3-hydroxyacyl-CoA dehydratase (3-hydroxyoctadecanoyl-CoA) (ECOAH8), EC 4.2.1.134
   (S)-3-Hydroxyoctadecanoyl-CoA <=> H2O + Trans-Octadec-2-enoyl-CoA  (cytosol)
   Genes: WP_011065090.1 or WP_011067062.1

15. 3-cis-2-trans-enoyl-CoA isomerase (CTECOAI7), EC 5.3.3.8
   Hexadecenoyl-CoA (n-C16:1CoA) <=> Trans-Hexadec-2-enoyl-CoA  (cytosol)
   Genes: WP_011065090.1 or WP_011067062.1 or WP_081427523.1

16. Acyl-CoA dehydrogenase (hexadecanoyl-CoA) (ACOAD7f), EC 1.3.99.3
   Flavin adenine dinucleotide oxidized + Palmitoyl-CoA (n-C16:0CoA) <=> Flavin adenine dinucleotide reduced + Trans-Hexadec-2-enoyl-CoA  (cytosol)
   Genes: WP_011065078.1 or WP_011065096.1

17. 3-hydroxyacyl-CoA dehydratase (3-hydroxyhexadecanoyl-CoA) (ECOAH7), EC 4.2.1.74
   (S)-3-Hydroxyhexadecanoyl-CoA <=> H2O + Trans-Hexadec-2-enoyl-CoA  (cytosol)
   Genes: WP_011065090.1 or WP_011066099.1 or WP_011066514.1 or WP_011067062.1

18. Acetyl-CoA C-acetyltransferase (ACACT1r), EC 2.3.1.9
   2 Acetyl-CoA <=> Acetoacetyl-CoA + Coenzyme A  (cytosol)
   Genes: WP_011065097.1 or WP_011067409.1 or WP_041544296.1

19. 3-hydroxyacyl-CoA dehydrogenase (acetoacetyl-CoA) (HACD1), EC 1.1.1.35
   Acetoacetyl-CoA + H+ + Nicotinamide adenine dinucleotide - reduced <=> (S)-3-Hydroxybutanoyl-CoA + Nicotinamide adenine dinucleotide  (cytosol)
   Genes: WP_011065400.1

20. 3-hydroxyacyl-CoA dehydrogenase (acetoacetyl-CoA) (HACD1i), EC 1.1.1.35
   (S)-3-Hydroxybutanoyl-CoA + Nicotinamide adenine dinucleotide => Acetoacetyl-CoA + H+ + Nicotinamide adenine dinucleotide - reduced  (cytosol)
   Genes: WP_011067067.1 or WP_081427523.1

21. Acetyl-CoA C-acyltransferase (butanoyl-CoA) (r) (ACACT2r), EC 2.3.1.9
   Acetyl-CoA + Butanoyl-CoA <=> 3-Oxohexanoyl-CoA + Coenzyme A  (cytosol)
   Genes: WP_011065097.1 or WP_011066784.1 or WP_041544296.1

22. 3-hydroxyacyl-CoA dehydrogenase (3-oxohexanoyl-CoA) (HACD2), EC 1.1.1.35
   3-Oxohexanoyl-CoA + H+ + Nicotinamide adenine dinucleotide - reduced <=> (S)-3-Hydroxyhexanoyl-CoA + Nicotinamide adenine dinucleotide  (cytosol)
   Genes: WP_011065400.1 or WP_011066785.1

23. 3-hydroxyacyl-CoA dehydrogenase (3-oxohexanoyl-CoA) (HACD2i), EC 1.1.1.35
   (S)-3-Hydroxyhexanoyl-CoA + Nicotinamide adenine dinucleotide => 3-Oxohexanoyl-CoA + H+ + Nicotinamide adenine dinucleotide - reduced  (cytosol)
   Genes: WP_011067067.1 or WP_081427523.1

24. Acetyl-CoA C-acyltransferase (hexanoyl-CoA) (r) (ACACT3r), EC 2.3.1.9
   Acetyl-CoA + Hexanoyl-CoA (n-C6:0CoA) <=> 3-Oxooctanoyl-CoA + Coenzyme A  (cytosol)
   Genes: WP_011065097.1 or WP_011066784.1

25. 3-hydroxyacyl-CoA dehydrogenase (3-oxooctanoyl-CoA) (HACD3), EC 1.1.1.35
   3-Oxooctanoyl-CoA + H+ + Nicotinamide adenine dinucleotide - reduced <=> (S)-3-Hydroxyoctanoyl-CoA + Nicotinamide adenine dinucleotide  (cytosol)
   Genes: WP_011065400.1 or WP_011066785.1

26. 3-hydroxyacyl-CoA dehydrogenase (3-oxooctanoyl-CoA) (HACD3i), EC 1.1.1.35
   (S)-3-Hydroxyoctanoyl-CoA + Nicotinamide adenine dinucleotide => 3-Oxooctanoyl-CoA + H+ + Nicotinamide adenine dinucleotide - reduced  (cytosol)
   Genes: WP_011067067.1 or WP_081427523.1

27. Acetyl-CoA C-acyltransferase (octanoyl-CoA) (r) (ACACT4r), EC 2.3.1.9
   Acetyl-CoA + Octanoyl-CoA (n-C8:0CoA) <=> 3-Oxodecanoyl-CoA + Coenzyme A  (cytosol)
   Genes: WP_011065097.1 or WP_011066784.1

28. 3-hydroxyacyl-CoA dehydrogenase (3-oxodecanoyl-CoA) (HACD4), EC 1.1.1.35
   3-Oxodecanoyl-CoA + H+ + Nicotinamide adenine dinucleotide - reduced <=> (S)-3-Hydroxydecanoyl-CoA + Nicotinamide adenine dinucleotide  (cytosol)
   Genes: WP_011065400.1 or WP_011066785.1

29. 3-hydroxyacyl-CoA dehydratase (3-hydroxydecanoyl-CoA) (ECOAH4), EC 4.2.1.74
   (S)-3-Hydroxydecanoyl-CoA <=> Trans-Dec-2-enoyl-CoA + H2O  (cytosol)
   Genes: WP_011065090.1 or WP_011066099.1 or WP_011066514.1 or WP_011067062.1

30. Acyl-CoA dehydrogenase (decanoyl-CoA) (ACOAD4f), EC 1.3.99.3
   Decanoyl-CoA (n-C10:0CoA) + Flavin adenine dinucleotide oxidized <=> Trans-Dec-2-enoyl-CoA + Flavin adenine dinucleotide reduced  (cytosol)
   Genes: WP_011065078.1 or WP_011065096.1

31. 3-hydroxyacyl-CoA dehydrogenase (3-oxodecanoyl-CoA) (HACD4i), EC 1.1.1.35
   (S)-3-Hydroxydecanoyl-CoA + Nicotinamide adenine dinucleotide => 3-Oxodecanoyl-CoA + H+ + Nicotinamide adenine dinucleotide - reduced  (cytosol)
   Genes: WP_011067067.1 or WP_081427523.1

32. Acetyl-CoA C-acyltransferase (decanoyl-CoA) (r) (ACACT5r), EC 2.3.1.9
   3-Oxododecanoyl-CoA + Coenzyme A => Acetyl-CoA + Decanoyl-CoA (n-C10:0CoA)  (cytosol)
   Genes: WP_011065097.1

33. Acetyl-CoA C-acyltransferase (dodecanoyl-CoA) (r) (ACACT6r), EC 2.3.1.9
   Acetyl-CoA + Dodecanoyl-CoA (n-C12:0CoA) <=> 3-Oxotetradecanoyl-CoA + Coenzyme A  (cytosol)
   Genes: WP_011065097.1

34. 3-hydroxyacyl-CoA dehydrogenase (3-oxotetradecanoyl-CoA) (HACD6), EC 1.1.1.35
   3-Oxotetradecanoyl-CoA + H+ + Nicotinamide adenine dinucleotide - reduced <=> (S)-3-Hydroxytetradecanoyl-CoA + Nicotinamide adenine dinucleotide  (cytosol)
   Genes: WP_011065400.1 or WP_011066785.1

35. 3-hydroxyacyl-CoA dehydrogenase (3-oxotetradecanoyl-CoA) (HACD6i), EC 1.1.1.35
   (S)-3-Hydroxytetradecanoyl-CoA + Nicotinamide adenine dinucleotide => 3-Oxotetradecanoyl-CoA + H+ + Nicotinamide adenine dinucleotide - reduced  (cytosol)
   Genes: WP_011067067.1 or WP_081427523.1

36. Acetyl-CoA C-acyltransferase (tetradecanoyl-CoA) (r) (ACACT7r), EC 2.3.1.9
   Acetyl-CoA + Tetradecanoyl-CoA (n-C14:0CoA) <=> 3-Oxohexadecanoyl-CoA + Coenzyme A  (cytosol)
   Genes: WP_011065097.1 or WP_011066784.1

37. 3-hydroxyacyl-CoA dehydrogenase (3-oxohexadecanoyl-CoA) (HACD7), EC 1.1.1.35
   3-Oxohexadecanoyl-CoA + H+ + Nicotinamide adenine dinucleotide - reduced <=> (S)-3-Hydroxyhexadecanoyl-CoA + Nicotinamide adenine dinucleotide  (cytosol)
   Genes: WP_011065400.1 or WP_011066785.1

38. 3-hydroxyacyl-CoA dehydrogenase (3-oxohexadecanoyl-CoA) (HACD7i), EC 1.1.1.35
   (S)-3-Hydroxyhexadecanoyl-CoA + Nicotinamide adenine dinucleotide => 3-Oxohexadecanoyl-CoA + H+ + Nicotinamide adenine dinucleotide - reduced  (cytosol)
   Genes: WP_011067067.1 or WP_081427523.1

39. Acetyl-CoA acyltransferase (hexadecanoyl-CoA), (r) (ACACT8r)
   3-Oxooctadecanoyl-CoA + Coenzyme A <=> Acetyl-CoA + Palmitoyl-CoA (n-C16:0CoA)  (cytosol)
   Genes: WP_011065097.1

40. Acetyl-CoA carboxylase (ACCOAC), EC 6.4.1.2
   Acetyl-CoA + ATP + Bicarbonate => ADP + H+ + Malonyl-CoA + Phosphate  (cytosol)
   Genes: (WP_011066098.1 and WP_041544172.1) or (WP_011066163.1 and WP_011066282.1 and WP_011066283.1 and WP_011066567.1 and WP_011066568.1)

41. Malonyl-CoA-ACP transacylase (MCOATA), EC 2.3.1.86
   Acyl carrier protein + Malonyl-CoA <=> Coenzyme A + Malonyl-[acyl-carrier protein]  (cytosol)

42. Fatty acid biosynthesis (n-C12:0) (C120SN)
   Acetoacetyl-ACP + 14 H+ + 4 Malonyl-[acyl-carrier protein] + 10 Nicotinamide adenine dinucleotide phosphate - reduced => 4 Acyl carrier protein + 4 CO2 + Dodecanoyl-ACP (n-C12:0ACP) + 5 H2O + 10 Nicotinamide adenine dinucleotide phosphate  (cytosol)

43. Acetyl-CoA ACP transacylase (ACOATA), EC 2.3.1.86
   Acyl carrier protein + Acetyl-CoA <=> Acetyl-ACP + Coenzyme A  (cytosol)
   Genes: WP_081427499.1

44. Beta-ketoacyl-ACP synthase (KAS14), EC 2.3.1.86
   Acetyl-ACP + H+ + Malonyl-[acyl-carrier protein] => Acyl carrier protein + Acetoacetyl-ACP + CO2  (cytosol)
   Genes: WP_081427499.1

45. Beta-ketoacyl-ACP synthase (2) (KAS15), EC 2.3.1.180
   Acetyl-CoA + H+ + Malonyl-[acyl-carrier protein] => Acetoacetyl-ACP + CO2 + Coenzyme A  (cytosol)
   Genes: WP_081427499.1

46. Malonyl-ACP decarboxylase (MACPD), EC 4.1.1.87
   H+ + Malonyl-[acyl-carrier protein] => Acetyl-ACP + CO2  (cytosol)
   Genes: WP_081427499.1

47. 3-hydroxyacyl-CoA dehydrogenase (3-oxododecanoyl-CoA) (HACD5), EC 1.1.1.35
   3-Oxododecanoyl-CoA + H+ + Nicotinamide adenine dinucleotide - reduced <=> (S)-3-Hydroxydodecanoyl-CoA + Nicotinamide adenine dinucleotide  (cytosol)
   Genes: WP_011065400.1 or WP_011066785.1

48. 3-hydroxyacyl-CoA dehydrogenase (3-oxododecanoyl-CoA) (HACD5i), EC 1.1.1.35
   (S)-3-Hydroxydodecanoyl-CoA + Nicotinamide adenine dinucleotide => 3-Oxododecanoyl-CoA + H+ + Nicotinamide adenine dinucleotide - reduced  (cytosol)
   Genes: WP_011067067.1 or WP_081427523.1

49. 3-hydroxyacyl-CoA dehydrogenase (3-oxooctadecanoyl-CoA), peroxisomal (HACD8), EC 1.1.1.35
   3-Oxooctadecanoyl-CoA + H+ + Nicotinamide adenine dinucleotide - reduced <=> (S)-3-Hydroxyoctadecanoyl-CoA + Nicotinamide adenine dinucleotide  (cytosol)
   Genes: WP_011065400.1

50. 3-hydroxyacyl-CoA dehydrogenase (3-oxooctadecanoyl-CoA) (HACD8i), EC 1.1.1.35
   (S)-3-Hydroxyoctadecanoyl-CoA + Nicotinamide adenine dinucleotide => 3-Oxooctadecanoyl-CoA + H+ + Nicotinamide adenine dinucleotide - reduced  (cytosol)
   Genes: WP_081427523.1